Organism: Spirodela polyrhiza
Source: MapMan bin assignment (MapMan store resource 545)

Genes assigned to this bin (3):
- spipo0g0025200
- spipo13g0016300
- spipo4g0084100

MapMan bin: RNA processing > RNA homeostasis > mRNA quality control > regulatory protein (LARP6)
Identifier: 16.4.1.2
Parent bin: RNA processing > RNA homeostasis > mRNA quality control
